Arginine biosynthesis in Jannaschia CCS1

Genome GCF_000013565.1 (Alphaproteobacteria); 12 of 12 orthologous groups present.

- ArgA, N-acetylglutamate synthase (COG1246; EC 2.3.1.1): JANN_RS00155 (WP_011453155.1, 186 aa), JANN_RS06225 (WP_011454348.1, 167 aa)
  L-glutamate + acetyl-CoA = N-acetyl-L-glutamate + CoA + H(+)
- ArgJ, Glutamate N-acetyltransferase (ornithine transacetylase) (COG1364; EC 2.3.1.1;EC 2.3.1.35): JANN_RS01480 (WP_011453417.1, 414 aa)
  L-glutamate + acetyl-CoA = N-acetyl-L-glutamate + CoA + H(+); N(2)-acetyl-L-ornithine + L-glutamate = N-acetyl-L-glutamate + L-ornithine
- ArgB, N-acetylglutamate kinase (COG0548; EC 2.7.2.8): JANN_RS03210 (WP_011453758.1, 285 aa)
  N-acetyl-L-glutamate + ATP = N-acetyl-L-glutamyl 5-phosphate + ADP
- ArgC, N-acetyl-gamma-glutamylphosphate reductase (COG0002; EC 1.2.1.38): JANN_RS11820 (WP_011455457.1, 342 aa)
  N-acetyl-L-glutamate 5-semialdehyde + phosphate + NADP(+) = N-acetyl-L-glutamyl 5-phosphate + NADPH + H(+)
- ArgD, Acetylornithine aminotransferase (COG0160; EC 2.6.1.11): JANN_RS06985 (WP_011454501.1, 429 aa), JANN_RS15555 (WP_011456191.1, 433 aa)
  N(2)-acetyl-L-ornithine + 2-oxoglutarate = N-acetyl-L-glutamate 5-semialdehyde + L-glutamate
- ArgD, Acetylornithine aminotransferase (COG4992; EC 2.6.1.11;EC 2.6.1.17): JANN_RS05200 (WP_011454148.1, 395 aa)
  N(2)-acetyl-L-ornithine + 2-oxoglutarate = N-acetyl-L-glutamate 5-semialdehyde + L-glutamate; N-succinyl-(2S,6S)-2,6-diaminopimelate + 2-oxoglutarate = (S)-2-succinylamino-6-oxoheptanedioate + L-glutamate
- ArgE, Acetylornithine deacetylase (COG0624; EC 3.5.1.16): JANN_RS01805 (WP_011453480.1, 388 aa), JANN_RS03975 (WP_050761288.1, 423 aa), JANN_RS04485 (WP_011454006.1, 419 aa), JANN_RS09795 (WP_011455053.1, 458 aa), JANN_RS11800 (WP_044007513.1, 459 aa), JANN_RS13720 (WP_011455828.1, 420 aa), JANN_RS16405 (WP_011456358.1, 470 aa), JANN_RS16680 (WP_011456410.1, 383 aa), JANN_RS20870 (WP_011457222.1, 450 aa)
  N(2)-acetyl-L-ornithine + H2O = L-ornithine + acetate
- CarA, Carbamoylphosphate synthase small subunit (COG0505; EC 6.3.5.5): JANN_RS06340 (WP_011454370.1, 384 aa)
  hydrogencarbonate + L-glutamine + 2 ATP + H2O = carbamoyl phosphate + L-glutamate + 2 ADP + phosphate + 2 H(+)
- CarB, Carbamoylphosphate synthase large subunit (COG0458; EC 6.3.5.5): JANN_RS05395 (WP_011454187.1, 1110 aa)
  hydrogencarbonate + L-glutamine + 2 ATP + H2O = carbamoyl phosphate + L-glutamate + 2 ADP + phosphate + 2 H(+)
- ArgF, Ornithine carbamoyltransferase (COG0078; EC 2.1.3.3): JANN_RS05195 (WP_011454147.1, 308 aa)
  carbamoyl phosphate + L-ornithine = L-citrulline + phosphate + H(+)
- ArgG, Argininosuccinate synthase (COG0137; EC 6.3.4.5): JANN_RS00335 (WP_011453193.1, 407 aa)
  L-citrulline + L-aspartate + ATP = 2-(N(omega)-L-arginino)succinate + AMP + diphosphate + H(+)
- ArgH, Argininosuccinate lyase (COG0165; EC 4.3.2.1): JANN_RS02525 (WP_011453623.1, 476 aa), JANN_RS13115 (WP_011455705.1, 496 aa)
  2-(N(omega)-L-arginino)succinate = fumarate + L-arginine
